Pathway: Peptidoglycan biosynthesis - Rhizobium rhododendri
KEGG pathway rrho00550
Organism: Rhizobium rhododendri (Prokaryotes > Bacteria > Alphaproteobacteria > Rhizobium)
The steps and any description are KEGG's general ones. This genome's genes are matched to them by orthology.
Only part of this genome's gene assignments is listed here.
Class: Metabolism > Glycan biosynthesis and metabolism

Reactions
  UDP-N-acetyl-alpha-D-glucosamine => UDP-N-acetyl-3-(1-carboxyvinyl)-D-glucosamine. Phosphoenolpyruvate + UDP-N-acetyl-alpha-D-glucosamine <=> UDP-N-acetyl-3-(1-carboxyvinyl)-D-glucosamine + Orthophosphate (R00660, EC 2.5.1.7). Catalysed by UDP-N-acetylglucosamine 1-carboxyvinyltransferase: murA (PR018_12755).
  UDP-N-acetyl-3-(1-carboxyvinyl)-D-glucosamine => UDP-N-acetylmuramate. UDP-N-acetylmuramate + NAD+ <=> UDP-N-acetyl-3-(1-carboxyvinyl)-D-glucosamine + NADH + H+ (R03191, EC 1.3.1.98). Catalysed by UDP-N-acetylmuramate dehydrogenase: murB (PR018_09050).
  UDP-N-acetylmuramate => UDP-N-acetylmuramoyl-L-alanine. ATP + UDP-N-acetylmuramate + L-Alanine <=> ADP + Orthophosphate + UDP-N-acetylmuramoyl-L-alanine (R03193, EC 6.3.2.8). Catalysed by UDP-N-acetylmuramate--alanine ligase: murC (PR018_09055).
  UDP-N-acetylmuramoyl-L-alanine => UDP-N-acetylmuramoyl-L-alanyl-D-glutamate. ATP + UDP-N-acetylmuramoyl-L-alanine + D-Glutamate <=> ADP + Orthophosphate + UDP-N-acetylmuramoyl-L-alanyl-D-glutamate (R02783, EC 6.3.2.9). Catalysed by UDP-N-acetylmuramoylalanine--D-glutamate ligase: murD (PR018_09070).
  UDP-N-acetylmuramoyl-L-alanyl-gamma-D-glutamyl-L-lysine + D-Alanyl-D-alanine => UDPMurNAc(oyl-L-Ala-D-gamma-Glu-L-Lys-D-Ala-D-Ala). ATP + UDP-N-acetylmuramoyl-L-alanyl-gamma-D-glutamyl-L-lysine + D-Alanyl-D-alanine <=> ADP + Orthophosphate + UDPMurNAc(oyl-L-Ala-D-gamma-Glu-L-Lys-D-Ala-D-Ala) (R04573, EC 6.3.2.10). Catalysed by UDP-N-acetylmuramoyl-tripeptide--D-alanyl-D-alanine ligase: PR018_09080.
  UDPMurNAc(oyl-L-Ala-D-gamma-Glu-L-Lys-D-Ala-D-Ala) + di-trans,poly-cis-Undecaprenyl phosphate => MurAc(oyl-L-Ala-D-gamma-Glu-L-Lys-D-Ala-D-Ala)-diphospho-undecaprenol. UDPMurNAc(oyl-L-Ala-D-gamma-Glu-L-Lys-D-Ala-D-Ala) + di-trans,poly-cis-Undecaprenyl phosphate <=> UMP + MurAc(oyl-L-Ala-D-gamma-Glu-L-Lys-D-Ala-D-Ala)-diphospho-undecaprenol (R05629, EC 2.7.8.13). Catalysed by phospho-N-acetylmuramoyl-pentapeptide-transferase: mraY (PR018_09075).
  MurAc(oyl-L-Ala-D-gamma-Glu-L-Lys-D-Ala-D-Ala)-diphospho-undecaprenol => Undecaprenyl-diphospho-N-acetylmuramoyl-(N-acetylglucosamine)-L-alanyl-gamma-D-glutamyl-L-lysyl-D-alanyl-D-alanine. MurAc(oyl-L-Ala-D-gamma-Glu-L-Lys-D-Ala-D-Ala)-diphospho-undecaprenol + UDP-N-acetyl-alpha-D-glucosamine <=> Undecaprenyl-diphospho-N-acetylmuramoyl-(N-acetylglucosamine)-L-alanyl-gamma-D-glutamyl-L-lysyl-D-alanyl-D-alanine + UDP (R05662, EC 2.4.1.227). Catalysed by UDP-N-acetylglucosamine--N-acetylmuramyl-(pentapeptide) pyrophosphoryl-undecaprenol N-acetylglucosamine transferase: murG (PR018_09060).
  UDP-N-acetylmuramoyl-L-alanyl-D-glutamate => UDP-N-acetylmuramoyl-L-alanyl-gamma-D-glutamyl-meso-2,6-diaminopimelate. ATP + UDP-N-acetylmuramoyl-L-alanyl-D-glutamate + meso-2,6-Diaminoheptanedioate <=> ADP + Orthophosphate + UDP-N-acetylmuramoyl-L-alanyl-gamma-D-glutamyl-meso-2,6-diaminopimelate (R02788, EC 6.3.2.13). Catalysed by UDP-N-acetylmuramoyl-L-alanyl-D-glutamate--2,6-diaminopimelate ligase: PR018_09085.
  UDP-N-acetylmuramoyl-L-alanyl-gamma-D-glutamyl-meso-2,6-diaminopimelate + D-Alanyl-D-alanine => UDP-N-acetylmuramoyl-L-alanyl-D-glutamyl-6-carboxy-L-lysyl-D-alanyl-D-alanine. ATP + UDP-N-acetylmuramoyl-L-alanyl-gamma-D-glutamyl-meso-2,6-diaminopimelate + D-Alanyl-D-alanine <=> ADP + Orthophosphate + UDP-N-acetylmuramoyl-L-alanyl-D-glutamyl-6-carboxy-L-lysyl-D-alanyl-D-alanine (R04617, EC 6.3.2.10). Catalysed by UDP-N-acetylmuramoyl-tripeptide--D-alanyl-D-alanine ligase: PR018_09080.
  UDP-N-acetylmuramoyl-L-alanyl-D-glutamyl-6-carboxy-L-lysyl-D-alanyl-D-alanine + di-trans,poly-cis-Undecaprenyl phosphate => Undecaprenyl-diphospho-N-acetylmuramoyl-L-alanyl-D-glutamyl-meso-2,6-diaminopimeloyl-D-alanyl-D-alanine. UDP-N-acetylmuramoyl-L-alanyl-D-glutamyl-6-carboxy-L-lysyl-D-alanyl-D-alanine + di-trans,poly-cis-Undecaprenyl phosphate <=> UMP + Undecaprenyl-diphospho-N-acetylmuramoyl-L-alanyl-D-glutamyl-meso-2,6-diaminopimeloyl-D-alanyl-D-alanine (R05630, EC 2.7.8.13). Catalysed by phospho-N-acetylmuramoyl-pentapeptide-transferase: mraY.
  Undecaprenyl-diphospho-N-acetylmuramoyl-L-alanyl-D-glutamyl-meso-2,6-diaminopimeloyl-D-alanyl-D-alanine => Undecaprenyl-diphospho-N-acetylmuramoyl-(N-acetylglucosamine)-L-alanyl-D-glutamyl-meso-2,6-diaminopimeloyl-D-alanyl-D-alanine. Undecaprenyl-diphospho-N-acetylmuramoyl-L-alanyl-D-glutamyl-meso-2,6-diaminopimeloyl-D-alanyl-D-alanine + UDP-N-acetyl-alpha-D-glucosamine <=> Undecaprenyl-diphospho-N-acetylmuramoyl-(N-acetylglucosamine)-L-alanyl-D-glutamyl-meso-2,6-diaminopimeloyl-D-alanyl-D-alanine + UDP (R05032, EC 2.4.1.227). Catalysed by UDP-N-acetylglucosamine--N-acetylmuramyl-(pentapeptide) pyrophosphoryl-undecaprenol N-acetylglucosamine transferase: murG.
  UDP-N-acetyl-3-(1-carboxyvinyl)-D-glucosamine => UDP-N-acetylmuramate. UDP-N-acetylmuramate + NADP+ <=> UDP-N-acetyl-3-(1-carboxyvinyl)-D-glucosamine + NADPH + H+ (R03192, EC 1.3.1.98). Catalysed by UDP-N-acetylmuramate dehydrogenase: murB.
  D-Alanine <=> D-Alanyl-D-alanine. ATP + 2 D-Alanine <=> ADP + Orthophosphate + D-Alanyl-D-alanine (R01150, EC 6.3.2.4). Catalysed by D-alanine-D-alanine ligase: PR018_03030, PR018_09040.
  trans,trans-Farnesyl diphosphate => di-trans,poly-cis-Undecaprenyl diphosphate. trans,trans-Farnesyl diphosphate + 8 Isopentenyl diphosphate <=> di-trans,poly-cis-Undecaprenyl diphosphate + 8 Diphosphate (R06447, EC 2.5.1.31). Catalysed by undecaprenyl diphosphate synthase: PR018_06060.
  di-trans,poly-cis-Undecaprenyl diphosphate => di-trans,poly-cis-Undecaprenyl phosphate. di-trans,poly-cis-Undecaprenyl diphosphate + H2O <=> di-trans,poly-cis-Undecaprenyl phosphate + Orthophosphate (R05627, EC 3.6.1.27). Catalysed by undecaprenyl-diphosphatase: PR018_17225, PR018_25175; undecaprenyl-diphosphatase: PR018_25195.

Other genes on the map
  PR018_09090: penicillin-binding protein 2 [K03587; EC 3.4.16.4]
  PR018_09230: penicillin-binding protein 2 [K03587; EC 3.4.16.4]
  ftsW (PR018_09065): peptidoglycan glycosyltransferase [K03588; EC 2.4.99.28]
  mtgA (PR018_15065): monofunctional biosynthetic peptidoglycan transglycosylase [K03814; EC 2.4.99.28]
  PR018_03330: PBP1A family penicillin-binding protein [K05366; EC 2.4.99.28, 3.4.16.4]
  PR018_05130: penicillin-binding protein 1A [K05366; EC 2.4.99.28, 3.4.16.4]
  PR018_13055: transglycosylase domain-containing protein [K05366; EC 2.4.99.28, 3.4.16.4]
  pbpC (PR018_08460): penicillin-binding protein 1C [K05367; EC 2.4.99.28]
  PR018_02250: D-alanyl-D-alanine carboxypeptidase [K07258; EC 3.4.16.4]
  PR018_06910: D-alanyl-D-alanine carboxypeptidase [K07258; EC 3.4.16.4]
